KBase model GCF_001605965.1: Streptomycin biosynthesis
Organism: Pseudomonas koreensis
6 reactions and 8 genes.
The model file names no subsystems; reactions are grouped by the subsystem or pathway that their identifiers have in BiGG, VMH, KEGG or MetaCyc, so a group may be only a fragment of its pathway.

- Glucose-1-phosphate + TTP <-> PPi + dTDPglucose in the cytosol. dTTP:alpha-D-glucose-1-phosphate thymidylyltransferase (EC 2.7.7.24), encoded by AYO71_RS22340. KEGG R02328.
- dTDPglucose -> H2O + dTDP-4-oxo-6-deoxy-D-glucose in the cytosol. dTDPglucose 4,6-hydro-lyase (EC 4.2.1.46), encoded by AYO71_RS22350. KEGG R06513.
- dTDP-4-oxo-6-deoxy-D-glucose <-> dTDP-4-oxo-L-rhamnose in the cytosol. dTDP-4-dehydro-6-deoxy-D-glucose 3,5-epimerase (EC 5.1.3.13), encoded by AYO71_RS04205 and AYO71_RS10460. KEGG R06514.
- NADP + dTDP-rhamnose <-> NADPH + H+ + dTDP-4-oxo-L-rhamnose in the cytosol. dTDP-6-deoxy-L-mannose:NADP+ 4-oxidoreductase (EC 1.1.1.133), encoded by AYO71_RS22345 and AYO71_RS27020. KEGG R02777.
- H2O + Inositol 3-phosphate -> Phosphate + L-Inositol in the cytosol. 1D-myo-Inositol 3-phosphate phosphohydrolase (EC 3.1.3.25), encoded by AYO71_RS25010. KEGG R01187.
- ATP + D-Glucose <-> ADP + H+ + D-glucose-6-phosphate in the cytosol. ATP:D-glucose 6-phosphotransferase (EC 2.7.1.1, 2.7.1.2), encoded by AYO71_RS23820. KEGG R00299.